A KEGG organism pathway
Organism: Stenotrophomonas sp. KCTC 12332 (Prokaryotes > Bacteria > other Gammaproteobacteria > Stenotrophomonas)
The steps and any description are KEGG's general ones. This genome's genes are matched to them by orthology.

Reaction sequence 1:
1. L-Tyrosine <=> 3-(4-Hydroxyphenyl)pyruvate. L-Tyrosine + 2-Oxoglutarate <=> 3-(4-Hydroxyphenyl)pyruvate + L-Glutamate (R00734, EC 2.6.1.57, 2.6.1.9). Catalysed by histidinol-phosphate aminotransferase: AXG53_09510; aromatic-amino-acid transaminase: AXG53_17800.
2. 3-(4-Hydroxyphenyl)pyruvate => Homogentisate. 3-(4-Hydroxyphenyl)pyruvate + Oxygen <=> Homogentisate + CO2 (R02521, EC 1.13.11.27). Catalysed by 4-hydroxyphenylpyruvate dioxygenase: AXG53_15865.
3. Homogentisate => 4-Maleylacetoacetate. Homogentisate + Oxygen <=> 4-Maleylacetoacetate (R02519, EC 1.13.11.5). Catalysed by homogentisate 1,2-dioxygenase: AXG53_15855.
4. 4-Maleylacetoacetate <=> 4-Fumarylacetoacetate (R03181, EC 5.2.1.2). Catalysed by maleylacetoacetate isomerase: AXG53_14985.
5. 4-Fumarylacetoacetate => Acetoacetate + Fumarate. Acetoacetate + Fumarate <=> 4-Fumarylacetoacetate + H2O (R01364, EC 3.7.1.2). Catalysed by fumarylacetoacetate (FAA) hydrolase: AXG53_14990.

Further reactions:
5-Carboxymethyl-2-hydroxymuconate <=> 5-Carboxy-2-oxohept-3-enedioate (R04379, EC 5.3.3.10). Catalysed by 5-carboxymethyl-2-hydroxymuconate isomerase: AXG53_12050.
Tyramine => 4-Hydroxyphenylacetaldehyde. Tyramine + H2O + Oxygen <=> 4-Hydroxyphenylacetaldehyde + Ammonia + Hydrogen peroxide (R02382, EC 1.4.3.4). Catalysed by monoamine oxidase: AXG53_16830.
3-Fumarylpyruvate => Pyruvate + Fumarate. 3-Fumarylpyruvate + H2O <=> Fumarate + Pyruvate (R01085, EC 3.7.1.20). Catalysed by fumarylpyruvate hydrolase: AXG53_04955.
4-Hydroxyphenylacetaldehyde => 4-Hydroxyphenylethanol. 4-Hydroxyphenylethanol + NAD+ <=> 4-Hydroxyphenylacetaldehyde + NADH + H+ (R04304, EC 1.1.1.90). Catalysed by aryl-alcohol dehydrogenase: AXG53_07140.
Dopamine => 3,4-Dihydroxyphenylacetaldehyde. Dopamine + H2O + Oxygen <=> 3,4-Dihydroxyphenylacetaldehyde + Ammonia + Hydrogen peroxide (R04300, EC 1.4.3.4). Catalysed by monoamine oxidase: AXG53_16830.
3-Methoxytyramine => 3-Methoxy-4-hydroxyphenylacetaldehyde. 3-Methoxytyramine + H2O + Oxygen <=> 3-Methoxy-4-hydroxyphenylacetaldehyde + Hydrogen peroxide + Ammonia (R04890, EC 1.4.3.4). Catalysed by monoamine oxidase: AXG53_16830.
L-Noradrenaline => 3,4-Dihydroxymandelaldehyde. L-Noradrenaline + H2O + Oxygen <=> 3,4-Dihydroxymandelaldehyde + Ammonia + Hydrogen peroxide (R02532, EC 1.4.3.4). Catalysed by monoamine oxidase: AXG53_16830.
L-Normetanephrine => 3-Methoxy-4-hydroxyphenylglycolaldehyde. L-Normetanephrine + H2O + Oxygen <=> 3-Methoxy-4-hydroxyphenylglycolaldehyde + Ammonia + Hydrogen peroxide (R04893, EC 1.4.3.4). Catalysed by monoamine oxidase: AXG53_16830.
L-Adrenaline => 3,4-Dihydroxymandelaldehyde. L-Adrenaline + H2O + Oxygen <=> 3,4-Dihydroxymandelaldehyde + Methylamine + Hydrogen peroxide (R02919, EC 1.4.3.4). Catalysed by monoamine oxidase: AXG53_16830.
L-Metanephrine => 3-Methoxy-4-hydroxyphenylglycolaldehyde. L-Metanephrine + H2O + Oxygen <=> 3-Methoxy-4-hydroxyphenylglycolaldehyde + Hydrogen peroxide + Methylamine (R04894, EC 1.4.3.4). Catalysed by monoamine oxidase: AXG53_16830.
3,4-Dihydroxyphenylethyleneglycol <=> 3,4-Dihydroxymandelaldehyde. 3,4-Dihydroxyphenylethyleneglycol + NAD+ <=> 3,4-Dihydroxymandelaldehyde + NADH + H+ (R04880, EC 1.1.1.1). Catalysed by S-(hydroxymethyl)glutathione dehydrogenase / alcohol dehydrogenase: AXG53_05810; alcohol dehydrogenase, propanol-preferring: AXG53_17785.

The pathway described above: Tyrosine metabolism - Stenotrophomonas sp. KCTC 12332
KEGG pathway stek00350
Class: Metabolism > Amino acid metabolism

Modules complete in this genome:
Tyrosine degradation, tyrosine => homogentisate (M00044)
